# Glutathione metabolism - Pontibacter korlensis
KEGG pathway pko00480
Organism: Pontibacter korlensis (Prokaryotes > Bacteria > Bacteroidota > Pontibacter)
Derived from the reference map by orthology, which does not show that the pathway is active here.
Class: Metabolism > Metabolism of other amino acids

## Reactions
gamma-L-Glutamyl-L-cysteine => Glutathione. ATP + gamma-L-Glutamyl-L-cysteine + Glycine <=> ADP + Orthophosphate + Glutathione (R00497, EC 6.3.2.3). Catalysed by glutathione synthase: PKOR_06470.
5-Oxoproline => L-Glutamate. ATP + 5-Oxoproline + 2 H2O <=> ADP + Orthophosphate + L-Glutamate (R00251, EC 3.5.2.9). Catalysed by 5-oxoprolinase (ATP-hydrolysing) subunit A: PKOR_21070.
Glutathione => Glutathione disulfide. Hydrogen peroxide + 2 Glutathione <=> Glutathione disulfide + 2 H2O (R00274, EC 1.11.1.9). Catalysed by glutathione peroxidase: PKOR_11335.
Glutathione => Cys-Gly + L-Glutamate. Glutathione + H2O <=> Cys-Gly + L-Glutamate (R00494, EC 3.4.19.13). Catalysed by gamma-glutamyltranspeptidase / glutathione hydrolase: PKOR_02110, PKOR_14035, PKOR_20030.
Cys-Gly => Glycine + L-Cysteine. Cys-Gly + H2O <=> L-Cysteine + Glycine (R00899, EC 3.4.11.1, 3.4.11.2, 3.4.13.-). Catalysed by leucyl aminopeptidase: PKOR_14725; aminopeptidase N: PKOR_08375, PKOR_21090; dipeptidase D: PKOR_13620.
Glutathione + L-Amino acid => (5-L-Glutamyl)-L-amino acid + Cys-Gly. Glutathione + L-Amino acid <=> Cys-Gly + (5-L-Glutamyl)-L-amino acid (R01262, EC 2.3.2.2). Catalysed by gamma-glutamyltranspeptidase / glutathione hydrolase: PKOR_02110, PKOR_14035, PKOR_20030.
R-S-Glutathione => R-S-Cysteinylglycine + L-Glutamate. R-S-Glutathione + H2O <=> R-S-Cysteinylglycine + L-Glutamate (R03916, EC 2.3.2.2). Catalysed by gamma-glutamyltranspeptidase / glutathione hydrolase: PKOR_02110, PKOR_14035, PKOR_20030.
R-S-Cysteinylglycine => S-Substituted L-cysteine + Glycine. R-S-Cysteinylglycine + H2O <=> S-Substituted L-cysteine + Glycine (R04951, EC 3.4.11.1, 3.4.11.2, 3.4.13.-). Catalysed by leucyl aminopeptidase: PKOR_14725; aminopeptidase N: PKOR_08375, PKOR_21090; dipeptidase D: PKOR_13620.
NADP+ => NADPH. Isocitrate + NADP+ <=> 2-Oxoglutarate + CO2 + NADPH + H+ (R00267, EC 1.1.1.42). Catalysed by isocitrate dehydrogenase: PKOR_03480.
NADP+ => NADPH. 6-Phospho-D-gluconate + NADP+ <=> D-Ribulose 5-phosphate + CO2 + NADPH + H+ (R01528, EC 1.1.1.44). Catalysed by 6-phosphogluconate dehydrogenase: PKOR_20175.
NADP+ => NADPH. beta-D-Glucose 6-phosphate + NADP+ <=> D-Glucono-1,5-lactone 6-phosphate + NADPH + H+ (R02736, EC 1.1.1.363, 1.1.1.49). Catalysed by glucose-6-phosphate 1-dehydrogenase: PKOR_20170.
Putrescine => Spermidine. S-Adenosylmethioninamine + Putrescine <=> 5'-Methylthioadenosine + Spermidine (R01920, EC 2.5.1.16). Catalysed by spermidine synthase: PKOR_19395.
Cadaverine => Aminopropylcadaverine. S-Adenosylmethioninamine + Cadaverine <=> 5'-Methylthioadenosine + Aminopropylcadaverine (R08359, EC 2.5.1.16). Catalysed by spermidine synthase: PKOR_19395.
